A KEGG organism pathway
Organism: Maricurvus nonylphenolicus (Prokaryotes > Bacteria > other Gammaproteobacteria > Maricurvus)
Genes are placed on KEGG's reference pathway by orthology. The organism may not use every step.
Only part of this genome's gene assignments is listed here.

Reactions
* 5-Oxopentanoate <=> Glutarate. 5-Oxopentanoate + NAD+ + H2O <=> Glutarate + NADH + H+ (R02401, EC 1.2.1.20). Catalysed by succinate-semialdehyde dehydrogenase / glutarate-semialdehyde dehydrogenase: gabD_1 (R50073_17030), gabD_2 (R50073_31740), gabD_3 (R50073_37230).
* (S)-2-Hydroxyglutarate => 2-Oxoglutarate. (S)-2-Hydroxyglutarate + Quinone <=> 2-Oxoglutarate + Hydroquinone (R12217, EC 1.1.5.13). Catalysed by (S)-2-hydroxyglutarate dehydrogenase: lhgO (R50073_08320).
* Glutaryl-CoA => Crotonoyl-CoA. Glutaryl-CoA + Electron-transferring flavoprotein <=> Crotonoyl-CoA + Reduced electron-transferring flavoprotein + CO2 (R02488, EC 1.3.8.6). Catalysed by glutaryl-CoA dehydrogenase: R50073_18480.
* Crotonoyl-CoA => (S)-3-Hydroxybutanoyl-CoA. (S)-3-Hydroxybutanoyl-CoA <=> Crotonoyl-CoA + H2O (R03026, EC 4.2.1.17). Catalysed by 3-hydroxyacyl-CoA dehydrogenase / enoyl-CoA hydratase / 3-hydroxybutyryl-CoA epimerase: R50073_11770, R50073_12010; 3-hydroxyacyl-CoA dehydrogenase / enoyl-CoA hydratase / 3-hydroxybutyryl-CoA epimerase / enoyl-CoA isomerase: fadB_1 (R50073_25900), fadB_2 (R50073_30050), fadB_3 (R50073_37520).
* (S)-3-Hydroxybutanoyl-CoA <=> Acetoacetyl-CoA. (S)-3-Hydroxybutanoyl-CoA + NAD+ <=> Acetoacetyl-CoA + NADH + H+ (R01975, EC 1.1.1.35). Catalysed by 3-hydroxyacyl-CoA dehydrogenase / enoyl-CoA hydratase / 3-hydroxybutyryl-CoA epimerase: R50073_11770, R50073_12010; 3-hydroxyacyl-CoA dehydrogenase / enoyl-CoA hydratase / 3-hydroxybutyryl-CoA epimerase / enoyl-CoA isomerase: fadB_1, fadB_2, fadB_3.
* L-2-Aminoadipate 6-semialdehyde <=> L-2-Aminoadipate (R13037). Catalysed by L-aminoadipate-semialdehyde dehydrogenase: R50073_28120.
* [Dihydrolipoyllysine-residue succinyltransferase] S-glutaryldihydrolipoyllysine => Glutaryl-CoA. Glutaryl-CoA + Enzyme N6-(dihydrolipoyl)lysine <=> CoA + [Dihydrolipoyllysine-residue succinyltransferase] S-glutaryldihydrolipoyllysine (R02571, EC 2.3.1.61). Catalysed by 2-oxoglutarate dehydrogenase E2 component (dihydrolipoamide succinyltransferase): odhB (R50073_20190).
* Enzyme N6-(dihydrolipoyl)lysine => Enzyme N6-(lipoyl)lysine. Enzyme N6-(dihydrolipoyl)lysine + NAD+ <=> Enzyme N6-(lipoyl)lysine + NADH + H+ (R07618, EC 1.8.1.4). Catalysed by dihydrolipoyl dehydrogenase: lpdA (R50073_20200).
* 4-Trimethylammoniobutanal => 4-Trimethylammoniobutanoate. 4-Trimethylammoniobutanal + NAD+ + H2O <=> 4-Trimethylammoniobutanoate + NADH + H+ (R03283, EC 1.2.1.3). Catalysed by aldehyde dehydrogenase (NAD+): R50073_46130.

The pathway described above: Lysine degradation - Maricurvus nonylphenolicus
KEGG pathway mny00310
Class: Metabolism > Amino acid metabolism
